Organism: Shewanella woodyi ATCC 51908. Proteins placed by automatic annotation (unreviewed entries).

Sub-pathway: glutathione from L-cysteine and L-glutamate
Step 1 of 2: glutamate--cysteine ligase (EC 6.3.2.2). Genes: gshA (Swoo_3326, B1KPR2)
  L-cysteine + L-glutamate + ATP = gamma-L-glutamyl-L-cysteine + ADP + phosphate + H(+) [RHEA:13285]
Step 2 of 2: glutathione synthase (EC 6.3.2.3). Genes: gshB (Swoo_0914, B1KFP1), gshB (Swoo_4135, B1KHR3)
  gamma-L-glutamyl-L-cysteine + glycine + ATP = glutathione + ADP + phosphate + H(+) [RHEA:13557]

Not placed at a step:
Other members. Genes: Swoo_2096 (B1KRH3)

Pathway: glutathione biosynthesis (sulfur metabolism) in Shewanella woodyi ATCC 51908.
